Glycogen biosynthesis in Eubacterium ramulus ATCC 29099

Class: Glycan biosynthesis. Proteins placed by automatic annotation (unreviewed entries).

Member: glucose-1-phosphate adenylyltransferase (EC 2.7.7.27). Genes: glgC (HMPREF0373_03148, U2PBX4), glgC (HMPREF0373_02684, U2QW59)
  alpha-D-glucose 1-phosphate + ATP + H(+) = ADP-alpha-D-glucose + diphosphate [RHEA:12120]
Member: starch synthase (EC 2.4.1.21). Genes: glgA (HMPREF0373_00852, U2Q104), glgA (HMPREF0373_01409, U2R104)
  [(1->4)-alpha-D-glucosyl](n) + ADP-alpha-D-glucose = [(1->4)-alpha-D-glucosyl](n+1) + ADP + H(+) [RHEA:18189]
Other members. Genes: glgB (HMPREF0373_03196, U2PD25), HMPREF0373_00884 (U2R8W0)
